AGORA2 Yersinia enterocolitica subsp palearctica YE P4: Vitamin B6 metabolism
Organism: Yersinia enterocolitica subsp palearctica YE P4
16 reactions and 22 genes.

reaction | equation | compartment | EC | gene rule | PMID
E4PD: Erythrose 4-phosphate dehydrogenase | D-Erythrose 4-phosphate + H2O + NAD+ <-> 4-Phospho-D-erythronate + 2 H+ + NADH | cytosol | 1.2.1.72 | YEP4_RS14815 or YEP4_RS09460 | -
PERD: Erythronate 4-phosphate (4per) dehydrogenase | 4-Phospho-D-erythronate + NAD+ <-> H+ + NADH + 2-Oxo-3-hydroxy-4-phosphobutanoate | cytosol | 1.1.1.290 | 1329364.3.1466_4.peg or 1329364.3.177_3.peg or 1329364.3.2277_4.peg or 1329364.3.239_4.peg | -
OHPBAT: O-Phospho-4-hydroxy-L-threonine:2-oxoglutarate aminotransferase | L-glutamate + 2-Oxo-3-hydroxy-4-phosphobutanoate <-> 2-Oxoglutarate + O-Phospho-4-hydroxy-L-threonine | cytosol | 2.6.1.52 | 1329364.3.420.peg | -
4HTHRS: 4-Hydroxy-L-threonine synthase | H2O + O-Phospho-4-hydroxy-L-threonine -> 4-Hydroxy-L-threonine + phosphate | cytosol | 4.2.3.1 | WP_005159027.1 or YEP4_RS02420 | -
PHTHRDH: NAD-dependent threonine 4-phosphate dehydrogenase | NAD+ + O-Phospho-4-hydroxy-L-threonine <-> 2-Amino-3-oxo-4-phosphonooxybutyrate + H+ + NADH | cytosol | 1.1.1.262 | 1329364.3.3833_6.peg | -
AMOPBHL: 4-hydroxythreonine-4-phosphate dehydrogenase | 2-Amino-3-oxo-4-phosphonooxybutyrate + H+ -> 3-Amino-2-oxopropyl phosphate + CO2 | cytosol | 1.1.1.262 | YEP4_RS02275 | -
PDX5PSYN: pyridoxine 5-phosphate synthase | 3-Amino-2-oxopropyl phosphate + 1-deoxy-D-xylulose 5-phosphate -> 2 H2O + H+ + Pyridoxine 5-phosphate + phosphate | cytosol | 2.6.99.2 | 1329364.3.4222.peg | -
PDX5PO: Pyridoxine 5-Phosphate Oxidase | O2 + Pyridoxine 5-phosphate -> Hydrogen peroxide + Pyridoxal 5-phosphate | cytosol | 1.4.3.5 | 1329364.3.857.peg | -
PYDXPP: Pyridoxal 5-Phosphate Phosphatase | H2O + Pyridoxal 5-phosphate -> phosphate + Pyridoxal | cytosol | 3.1.3.74 | 1329364.3.1788_16.peg | -
PYDXDH: Pyridoxal Dehydrogenase | H2O + O2 + Pyridoxal -> 4-pyridoxate + Hydrogen peroxide | cytosol | 1.2.3.8 | WP_005164659.1 | -
PYDXK: Pyridoxal Kinase | ATP + Pyridoxal -> ADP + H+ + Pyridoxal 5-phosphate | cytosol | 2.7.1.35 | 1329364.3.859_11.peg | -
PDX5PO2: pyridoxine 5-phosphate oxidase (anaerboic | NAD+ + Pyridoxine 5-phosphate -> H+ + NADH + Pyridoxal 5-phosphate | cytosol | 1.4.3.5 | - | -
POTOR: 4-(phosphonooxy)threonine:NAD oxidoreductase | NAD+ + O-Phospho-4-hydroxy-L-threonine <-> 3-Amino-2-oxopropyl phosphate + CO2 + NADH | cytosol | - | YEP4_RS02275 | -
PYDAMK: Pyridoxamine Kinase | ATP + Pyridoxamine -> ADP + H+ + Pyridoxamine 5-phosphate | cytosol | 2.7.1.35 | (YEP4_RS16045 or WP_005165910.1) or (YEP4_RS02425 or WP_005159028.1) | -
PYAM5POr: Pyridoxamine 5-Phosphate Oxidase | H2O + O2 + Pyridoxamine 5-phosphate -> Hydrogen peroxide + Ammonium + Pyridoxal 5-phosphate | cytosol | 1.4.3.5 | WP_005165914.1 or YEP4_RS16055 | -
PYDXNK: Pyridoxine Kinase | ATP + Pyridoxine -> ADP + H+ + Pyridoxine 5-phosphate | cytosol | 2.7.1.35 | (WP_005165910.1 or YEP4_RS16045) or (YEP4_RS02425 or WP_005159028.1) | -

Genes: WP_005159027.1, YEP4_RS02420, YEP4_RS02275, YEP4_RS14815, YEP4_RS09460, 1329364.3.420.peg, 1329364.3.857.peg, 1329364.3.4222.peg, 1329364.3.1466_4.peg, 1329364.3.177_3.peg, 1329364.3.2277_4.peg, 1329364.3.239_4.peg, 1329364.3.3833_6.peg, WP_005165914.1, YEP4_RS16055, YEP4_RS16045, WP_005165910.1, YEP4_RS02425, WP_005159028.1, WP_005164659.1, 1329364.3.859_11.peg, 1329364.3.1788_16.peg